Chloroalkane and chloroalkene degradation - Salicibibacter cibi
KEGG pathway scib00625
Organism: Salicibibacter cibi (Prokaryotes > Bacteria > Bacilli > Salicibibacter)
Derived from the reference map by orthology, which does not show that the pathway is active here.
Class: Metabolism > Xenobiotics biodegradation and metabolism

Reactions
  Formaldehyde => Formate. Formaldehyde + NAD+ + H2O <=> Formate + NADH + H+ (R00604, EC 1.2.1.46). Catalysed by glutathione-independent formaldehyde dehydrogenase: fdhA (HUG20_14885).
  Chloroacetaldehyde => Chloroacetic acid. Chloroacetaldehyde + NAD+ + H2O <=> Chloroacetic acid + NADH + H+ (R05286, EC 1.2.1.3). Catalysed by aldehyde dehydrogenase (NAD+): HUG20_13170, HUG20_02995.
  Chloroacetic acid => Glycolate. Chloroacetic acid + H2O <=> Glycolate + Hydrochloric acid (R05287, EC 3.8.1.2, 3.8.1.3). Catalysed by 2-haloacid dehalogenase: HUG20_06635; haloacetate dehalogenase: HUG20_13280.
  trans-3-Chloro-2-propene-1-ol => trans-3-Chloroallyl aldehyde. trans-3-Chloro-2-propene-1-ol + NAD+ <=> trans-3-Chloroallyl aldehyde + NADH + H+ (R05233, EC 1.1.1.1). Catalysed by S-(hydroxymethyl)glutathione dehydrogenase / alcohol dehydrogenase: HUG20_01585; alcohol dehydrogenase, propanol-preferring: adhP (HUG20_16890).
  trans-3-Chloroallyl aldehyde => trans-3-Chloroacrylic acid. trans-3-Chloroallyl aldehyde + H2O <=> trans-3-Chloroacrylic acid + 2 H+ (R05237, EC 1.2.1.3). Catalysed by aldehyde dehydrogenase (NAD+): HUG20_13170, HUG20_02995.
  cis-3-Chloro-2-propene-1-ol => cis-3-Chloroallyl aldehyde. cis-3-Chloro-2-propene-1-ol + NAD+ <=> cis-3-Chloroallyl aldehyde + NADH + H+ (R05234, EC 1.1.1.1). Catalysed by S-(hydroxymethyl)glutathione dehydrogenase / alcohol dehydrogenase: HUG20_01585; alcohol dehydrogenase, propanol-preferring: adhP.
  cis-3-Chloroallyl aldehyde => cis-3-Chloroacrylic acid. cis-3-Chloroallyl aldehyde + H2O <=> cis-3-Chloroacrylic acid + 2 H+ (R05238, EC 1.2.1.3). Catalysed by aldehyde dehydrogenase (NAD+): HUG20_13170, HUG20_02995.
